EMBL GEMs Helicobacter heilmannii: Arginine and proline metabolism
Organism: Helicobacter heilmannii
17 reactions and 11 genes.
The model file names no subsystems; reactions are grouped by the subsystem or pathway that their identifiers have in BiGG, VMH, KEGG or MetaCyc, so a group may be only a fragment of its pathway.

- 4-Aminobutanoate + 2-Oxoglutarate → L-Glutamate + Succinic semialdehyde in the cytosol. 4-aminobutyrate transaminase (EC 2.6.1.19), encoded by gabT [WP_015107103_1].
- H2O + NAD+ + Succinic semialdehyde → 2 H+ + NADH + Succinate in the cytosol. Succinate-semialdehyde dehydrogenase (NAD) (EC 1.2.1.24), encoded by AOG36_RS05605 [WP_015107102_1].
- H2O + NADP+ + Succinic semialdehyde → 2 H+ + NADPH + Succinate in the cytosol. Succinate-semialdehyde dehydrogenase (NADP) (EC 1.2.1.79), encoded by AOG36_RS05605 [WP_015107102_1].
- S-Adenosyl-L-methionine + H+ → S-Adenosylmethioninamine + CO2 in the cytosol. Adenosylmethionine decarboxylase (EC 4.1.1.50), no gene assigned.
- S-Adenosylmethioninamine + Putrescine → 5-Methylthioadenosine + H+ + Spermidine in the cytosol. Spermidine synthase (EC 2.5.1.16), encoded by AOG36_RS02525 [WP_015106255_1].
- 5-Methylthioadenosine + H2O → 5-Methylthio-D-ribose + Adenine in the cytosol. Methylthioadenosine nucleosidase (EC 3.2.2.9), encoded by AOG36_RS00030 [WP_053825315_1].
- ATP + Reduced glutathione + Spermidine → ADP + Glutathionylspermidine + H+ + Phosphate in the cytosol. Glutathionylspermidine synthetase (EC 6.3.1.8, 6.3.1.9), encoded by AOG36_RS01060 [WP_015105892_1].
- Glutathionylspermidine + H2O → Reduced glutathione + Spermidine in the cytosol. Glutathionylspermidine amidase (EC 3.5.1.-, 3.5.1.78), encoded by AOG36_RS01060 [WP_015105892_1].
- H2O + L-Prolinylglycine → Glycine + L-Proline in the cytosol. Aminopeptidase (pro-gly), encoded by AOG36_RS07080 [WP_015107294_1].
- FAD + L-Proline → 1-Pyrroline-5-carboxylate + FADH2 + H+ in the cytosol. Proline dehydrogenase (EC 1.5.99.8), encoded by AOG36_RS02010 [WP_015106133_1].
- 1-Pyrroline-5-carboxylate + 2 H2O + NAD+ → L-Glutamate + H+ + NADH in the cytosol. 1-pyrroline-5-carboxylate dehydrogenase (EC 1.5.1.12), encoded by AOG36_RS02010 [WP_015106133_1].
- 1-Pyrroline-5-carboxylate + 2 H+ + NADPH → NADP+ + L-Proline in the cytosol. Pyrroline-5-carboxylate reductase (EC 1.5.1.2), encoded by AOG36_RS07560 [WP_015107405_1].
- L-Arginine + H+ → Agmatine + CO2 in the cytosol. Arginine decarboxylase (EC 4.1.1.19), encoded by speA [WP_015106323_1].
- 2 ATP + L-Glutamine + H2O + Bicarbonate → 2 ADP + Carbamoyl phosphate + L-Glutamate + 2 H+ + Phosphate in the cytosol. Carbamoyl-phosphate synthase (glutamine-hydrolysing) (EC 6.3.5.5), encoded by WP_015106497.1 and carA [WP_053825601_1].
- 2-Oxoglutarate + Ornithine → L-Glutamate + L-Glutamate 5-semialdehyde in the cytosol. Ornithine transaminase (EC 2.6.1.13), no gene assigned.
- L-Glutamate 5-semialdehyde → 1-Pyrroline-5-carboxylate + H+ + H2O in the cytosol. L-glutamate 5-semialdehyde dehydratase (spontaneous), spontaneous (no gene).
- 2-Oxoglutarate + Putrescine → 4-Aminobutanal + L-Glutamate in the cytosol. Putrescine Transaminase (EC 2.6.1.82), no gene assigned.

Genes: gabT, AOG36_RS07080, speA, WP_015106497.1, carA, AOG36_RS01060, AOG36_RS00030, AOG36_RS02010, AOG36_RS07560, AOG36_RS02525, AOG36_RS05605